iPN730 (YeastsModels): Exchange and demand reactions
Organism: Lachancea kluyveri
169 reactions.

Boundary reactions, extra_organism, leaves the system: L_Lyxitol; octadecadienoate n C182; L_Tryptophan; L_Asparagine; Fumarate; D_Arabinose; Acetate; N N bisformyl dityrosine; alpha_Tolualdehyde; L_Tyrosine; Riboflavin; L_Glutamate; Cytidine; Carnitine; Fecosterol; TPP; 2 methylbutyl acetate; L Sorbose; Fe2 plus; Cytosine; Xylitol; Thiamin; sn glycero 3 Phospho 1 inositol; Thymidine; Ethyl Acetate; L_Phenylalanine; L_Lysine; Glycolaldehyde; Guanine; Myristic_acid; Isobutyl_alcohol; Sulfite; zymosterol ester yeast specific; Lanosterol; Adenine; Tryptophol; Deoxyguanosine; Citrate; Peptide; L_Methionine; Indoleacetaldehyde; ABEE; Adenosine; Melibiose; L_Threonine; 2_Methylbutanal; L_Cysteine; Glycine; Acetaldehyde; Guanosine; Zymosterol; 8 Amino 7 oxononanoate; Oxaloacetate; Pyruvate; Spermidine; BIOT; L_Valine; Aminoethanol; L_Histidine; D_Gulitol; Xanthosine; isobutyl_acetate; D_Ribose; L_Arginine; TTP; K plus; Allantoate; L_Lactate; 3MOP; S Methyl L methionine; hexadecenoate; Uridine; D Glucosamine phosphate; 2 methyl 1 butanol; Succinate; Glycerol; Octadecanoate (n-C18:0); hexacosanoate; 2_methylpropanal; TRHL; 1 3 beta Glucan; Urea; Deoxyuridine; L_Leucine; L_Glutamine; Adenosine 3 5 bisphosphate; Choline; Inosine; Deoxyinosine; L_Aspartate; S Adenosyl L methionine; D_Galacturonate; Niacin; HYXN; 7 8 Diaminononanoate; Sorbitol; Sucrose; 2,5-Diaminopentanoate; octadecenoate; Xylose; Decanoate; phosphatidyl 1D myo inositol yeast specific; Isoamyl_acetate; 3_Methylbutanal; Palmitate; D_Fructose; Nicotinamide_ribonucleotide; GABA; 2_Oxoglutarate; Dodecanoate (n-C12:0); PAN; BDOH; L_Proline; Spermine; episterol ester yeast specific; Na plus; GSH; Thymine; FMN; L_Alanine; Ammonia; Glyoxalate; 2_phenylethanol; Deoxyadenosine; CO2; Oxidized_glutathione; 5_Aminolevulinate; Putrescine; Pectin; Phenethyl_acetate; NADP; D_Mannose; Thiamine_phosphate; Ergosterol; lanosterol ester yeast specific; Ethanol; Taurine; Maltose; Galactose; D_Lactate; L_Serine; L_Arabinose; XAN; Glycerophosphocholine; Episterol; Formate; 2_Isopropylmalate; L_Isoleucine; Lecithin; L_Malate.
Boundary reactions, extra_organism, leaves the system: ergosterol_ester; L_Inositol; Isoamyl_alcohol; fecosterol ester yeast specific; Deoxycytidine; Allantoin; 2_Hydroxybutyrate; H plus; Mannan; Acyl CoA; CoA.
Boundary reactions, extra_organism, both ways: D_Glucose; Phosphate; Uracil; Sulfate; O2; H2O; 3Hydroxypropionate_extracellular.
Boundary reactions, cytosol, leaves the system: S Adenosyl 4 methylthio 2 oxobutanoate.